Lysine degradation - Propionibacterium freudenreichii subsp. shermanii CIRM-BIA1
KEGG pathway pfr00310
Organism: Propionibacterium freudenreichii subsp. shermanii CIRM-BIA1 (Prokaryotes > Bacteria > Actinomycetota > Propionibacterium)
The steps and any description are KEGG's general ones. This genome's genes are matched to them by orthology.
Class: Metabolism > Amino acid metabolism

Reactions:
- 5-Aminopentanoate <=> 5-Oxopentanoate. 5-Aminopentanoate + 2-Oxoglutarate <=> 5-Oxopentanoate + L-Glutamate (R02274, EC 2.6.1.48). Catalysed by 4-aminobutyrate aminotransferase / (S)-3-amino-2-methylpropionate transaminase / 5-aminovalerate transaminase: gabT (PFREUD_09540).
- 5-Oxopentanoate <=> Glutarate. 5-Oxopentanoate + NAD+ + H2O <=> Glutarate + NADH + H+ (R02401, EC 1.2.1.20). Catalysed by succinate-semialdehyde dehydrogenase / glutarate-semialdehyde dehydrogenase: gab (PFREUD_15340).
- Acetoacetyl-CoA => Acetyl-CoA. 2 Acetyl-CoA <=> CoA + Acetoacetyl-CoA (R00238, EC 2.3.1.9). Catalysed by acetyl-CoA C-acetyltransferase: mmgA (PFREUD_02820).
- Enzyme N6-(dihydrolipoyl)lysine => Enzyme N6-(lipoyl)lysine. Enzyme N6-(dihydrolipoyl)lysine + NAD+ <=> Enzyme N6-(lipoyl)lysine + NADH + H+ (R07618, EC 1.8.1.4). Catalysed by dihydrolipoyl dehydrogenase: lpd (PFREUD_10890).
- 4-Trimethylammoniobutanal => 4-Trimethylammoniobutanoate. 4-Trimethylammoniobutanal + NAD+ + H2O <=> 4-Trimethylammoniobutanoate + NADH + H+ (R03283, EC 1.2.1.3). Catalysed by aldehyde dehydrogenase (NAD+): aldB (PFREUD_19300).
